One subsystem of AGORA2 Klebsiella aerogenes CAV1320, a genome-scale metabolic model of Klebsiella aerogenes CAV1320, version 2.01: 5 reactions and 3 genes.
Reactions are grouped by the subsystem they have in other AGORA2 strains.

1. a-galactosidase (stachyose), EC 3.2.1.22
   Water + Stachyose <=> D-Galactose + Raffinose  (cytoplasm)
   Genes: Klebsiella_aerogenes_CAV1320__.RAST.CDS.2812

2. Raffinose galactohydrolase, EC 3.2.1.22
   Water + Raffinose => D-Galactose + Sucrose  (cytoplasm)
   Genes: Klebsiella_aerogenes_CAV1320__.RAST.CDS.2812

3. sucrose hydrolyzing enzyme, EC 3.2.1.26
   Water + Sucrose => D-Fructose + D-glucose  (cytoplasm)

4. raffinose hydrolyzing enzyme, EC 3.2.1.26
   Water + Raffinose => D-Fructose + Melibiose  (cytoplasm)
   Genes: Klebsiella_aerogenes_CAV1320__.RAST.CDS.4084 or Klebsiella_aerogenes_CAV1320__.RAST.CDS.1481

5. a-galactosidase (melibiose), EC 3.2.1.22
   Water + Melibiose => D-Galactose + D-glucose  (cytoplasm)
   Genes: Klebsiella_aerogenes_CAV1320__.RAST.CDS.2812

Subsystem: Plant polysaccharide degradation